A KEGG organism pathway
Organism: Solobacterium moorei (Prokaryotes > Bacteria > other Bacillota > Solobacterium)
Derived from the reference map by orthology, which does not show that the pathway is active here.

Reactions
- L-Glutamate => L-Glutamine. ATP + L-Glutamate + Ammonia <=> ADP + Orthophosphate + L-Glutamine (R00253, EC 6.3.1.2). Catalysed by glutamine synthetase: RGT18_07680.
- L-Glutamine => D-Glucosamine 6-phosphate. L-Glutamine + D-Fructose 6-phosphate <=> L-Glutamate + D-Glucosamine 6-phosphate (R00768, EC 2.6.1.16). Catalysed by glutamine---fructose-6-phosphate transaminase (isomerizing): glmS (RGT18_01860).
- L-Glutamine => 5-Phosphoribosylamine. 5-Phosphoribosylamine + Diphosphate + L-Glutamate <=> L-Glutamine + 5-Phospho-alpha-D-ribose 1-diphosphate + H2O (R01072, EC 2.4.2.14). Catalysed by amidophosphoribosyltransferase: purF (RGT18_25360).
- L-Aspartate => L-Asparagine. ATP + L-Aspartate + Ammonia <=> AMP + Diphosphate + L-Asparagine (R00483, EC 6.3.1.1). Catalysed by aspartate--ammonia ligase: asnA (RGT18_25190).
- L-Aspartate <=> D-Aspartate (R00491, EC 5.1.1.13). Catalysed by aspartate racemase: RGT18_02260.
- L-Aspartate <=> L-Asparagine. ATP + L-Aspartate + L-Glutamine + H2O <=> AMP + Diphosphate + L-Asparagine + L-Glutamate (R00578, EC 6.3.5.4). Catalysed by asparagine synthase (glutamine-hydrolysing): asnB (RGT18_11660).
- L-Aspartate => N6-(1,2-Dicarboxyethyl)-AMP. GTP + IMP + L-Aspartate <=> GDP + Orthophosphate + N6-(1,2-Dicarboxyethyl)-AMP (R01135, EC 6.3.4.4). Catalysed by adenylosuccinate synthase: RGT18_12050.
- N6-(1,2-Dicarboxyethyl)-AMP => Fumarate. N6-(1,2-Dicarboxyethyl)-AMP <=> Fumarate + AMP (R01083, EC 4.3.2.2). Catalysed by adenylosuccinate lyase: purB (RGT18_12020).
- L-Aspartate => N-Carbamoyl-L-aspartate. Carbamoyl phosphate + L-Aspartate <=> Orthophosphate + N-Carbamoyl-L-aspartate (R01397, EC 2.1.3.2). Catalysed by aspartate carbamoyltransferase catalytic subunit: pyrB (RGT18_17980); aspartate carbamoyltransferase regulatory subunit: RGT18_17970.

The pathway described above: Alanine, aspartate and glutamate metabolism - Solobacterium moorei
KEGG pathway smoe00250
Class: Metabolism > Amino acid metabolism
